# Phenazine biosynthesis - Methylosinus sp. C49
KEGG pathway mecq00405
Organism: Methylosinus sp. C49 (Prokaryotes > Bacteria > Alphaproteobacteria > Methylosinus)
Genes are placed on KEGG's reference pathway by orthology. The organism may not use every step.
Class: Metabolism > Biosynthesis of other secondary metabolites

[Reactions]
(5S,6S)-6-Amino-5-hydroxycyclohexa-1,3-diene-1-carboxylate <=> (1R,6S)-6-Amino-5-oxocyclohex-2-ene-1-carboxylate (R09707, EC 5.3.3.17). Catalysed by trans-2,3-dihydro-3-hydroxyanthranilate isomerase: MSC49_10660.
Chorismate => Anthranilate. Chorismate + L-Glutamine <=> Anthranilate + Pyruvate + L-Glutamate (R00986, EC 4.1.3.27). Catalysed by anthranilate synthase component I: MSC49_29810; anthranilate synthase component II: MSC49_29850.
